MapMan bin: Protein translocation > chloroplast > outer envelope TOC translocation system > preprotein receptor (Toc64-III)
Species: Eucalyptus grandis
Database: MapMan bin assignment (PLAZA 5.0)
Identifier: 23.1.2.4
Parent bin: Protein translocation > chloroplast > outer envelope TOC translocation system

Genes assigned to this bin (1):
- LOC104425838 (outer envelope protein 64, chloroplastic)
